EMBL GEMs Mailhella massiliensis Marseille P3199: Arginine and proline metabolism
Organism: Mailhella massiliensis Marseille P3199
28 reactions and 25 genes.
The model file names no subsystems; reactions are grouped by the subsystem or pathway that their identifiers have in BiGG, VMH, KEGG or MetaCyc, so a group may be only a fragment of its pathway.

1. Acetylornithine deacetylase, EC 3.5.1.16
   N2-Acetyl-L-ornithine + H2O => Acetate + Ornithine  (cytosol)
   Genes: WP_077072524.1

2. Ornithine carbamoyltransferase, EC 2.1.3.3
   Carbamoyl phosphate + Ornithine <=> L-Citrulline + H+ + Phosphate  (cytosol)
   Genes: WP_077071463.1

3. Argininosuccinate synthase, EC 6.3.4.5
   L-Aspartate + ATP + L-Citrulline => AMP + N(omega)-(L-Arginino)succinate + H+ + Diphosphate  (cytosol)
   Genes: WP_077072733.1

4. Argininosuccinate lyase, EC 4.3.2.1
   N(omega)-(L-Arginino)succinate <=> L-Arginine + Fumarate  (cytosol)
   Genes: WP_077072732.1

5. Arginine decarboxylase, EC 4.1.1.19
   L-Arginine + H+ => Agmatine + CO2  (cytosol)
   Genes: WP_077071667.1

6. Agmatinase, EC 3.5.3.11
   Agmatine + H2O => Putrescine + Urea  (cytosol)
   Genes: WP_077072577.1

7. Spermidine synthase, EC 2.5.1.16
   S-Adenosylmethioninamine + Putrescine => 5-Methylthioadenosine + H+ + Spermidine  (cytosol)

8. 5  methylthioadenosine phosphorylase, EC 2.4.2.28
   5-Methylthioadenosine + Phosphate => Adenine + 5-Methylthio-5-deoxy-D-ribose 1-phosphate  (cytosol)
   Genes: WP_077071255.1

9. 5-methylthioribose-1-phosphate isomerase, EC 5.3.1.23
   5-Methylthio-5-deoxy-D-ribose 1-phosphate <=> 5-Methylthio-5-deoxy-D-ribulose 1-phosphate  (cytosol)
   Genes: WP_077071257.1

10. 5-Methylthio-5-deoxy-D-ribulose 1-phosphate dehydratase, EC 4.2.1.109
   5-Methylthio-5-deoxy-D-ribulose 1-phosphate => H2O + 2,3-diketo-5-methylthio-1-phosphopentane  (cytosol)

11. 2,3-diketo-5-methylthio-1-phosphopentane degradation reaction
   H2O + O2 + 2,3-diketo-5-methylthio-1-phosphopentane => Formate + 2 H+ + Phosphate + 2-keto-4-methylthiobutyrate  (cytosol)

12. 2-keto-4-methylthiobutyrate transamination, EC 2.6.1.5, 2.6.1.57
   L-Glutamate + 2-keto-4-methylthiobutyrate => 2-Oxoglutarate + L-Methionine  (cytosol)
   Genes: WP_077074057.1

13. 4-aminobutyrate transaminase, EC 2.6.1.19
   4-Aminobutanoate + 2-Oxoglutarate => L-Glutamate + Succinic semialdehyde  (cytosol)
   Genes: WP_077072028.1

14. N-acetylglutamate synthase, EC 2.3.1.1
   Acetyl-CoA + L-Glutamate => N-Acetyl-L-glutamate + Coenzyme A + H+  (cytosol)
   Genes: WP_077071462.1 or WP_077071882.1

15. Acetylglutamate kinase, EC 2.7.2.8
   N-Acetyl-L-glutamate + ATP => N-Acetyl-L-glutamyl 5-phosphate + ADP  (cytosol)
   Genes: WP_077074146.1

16. N-acetyl-g-glutamyl-phosphate reductase, EC 1.2.1.38
   N-Acetyl-L-glutamate 5-semialdehyde + Nicotinamide adenine dinucleotide phosphate + Phosphate <=> N-Acetyl-L-glutamyl 5-phosphate + H+ + Nicotinamide adenine dinucleotide phosphate - reduced  (cytosol)
   Genes: WP_077073966.1

17. Acetylornithine transaminase, EC 2.6.1.11
   N2-Acetyl-L-ornithine + 2-Oxoglutarate <=> N-Acetyl-L-glutamate 5-semialdehyde + L-Glutamate  (cytosol)
   Genes: WP_077073153.1

18. N-acetylornithine deacetylase
   N-Acetyl-L-glutamate 5-semialdehyde + H2O => Acetate + L-Glutamate 5-semialdehyde  (cytosol)
   Genes: WP_077072524.1

19. L-glutamate 5-semialdehyde dehydratase (spontaneous)
   L-Glutamate 5-semialdehyde => 1-Pyrroline-5-carboxylate + H+ + H2O  (cytosol)
   Genes: none (spontaneous)

20. Pyrroline-5-carboxylate reductase, EC 1.5.1.2
   1-Pyrroline-5-carboxylate + 2 H+ + Nicotinamide adenine dinucleotide phosphate - reduced => Nicotinamide adenine dinucleotide phosphate + L-Proline  (cytosol)
   Genes: WP_077073397.1

21. Glutamate 5-kinase, EC 2.7.2.11
   ATP + L-Glutamate => ADP + L-Glutamate 5-phosphate  (cytosol)
   Genes: WP_077071290.1

22. Glutamate-5-semialdehyde dehydrogenase, EC 1.2.1.41
   L-Glutamate 5-phosphate + H+ + Nicotinamide adenine dinucleotide phosphate - reduced => L-Glutamate 5-semialdehyde + Nicotinamide adenine dinucleotide phosphate + Phosphate  (cytosol)
   Genes: WP_077073293.1

23. Gamma-hydroxybutyrate dehydrogenase (NADH), EC 1.1.1.61
   H+ + Nicotinamide adenine dinucleotide - reduced + Succinic semialdehyde <=> Gamma-hydroxybutyrate + Nicotinamide adenine dinucleotide  (cytosol)
   Genes: WP_077073948.1

24. Succinate-semialdehyde dehydrogenase (NAD), EC 1.2.1.24
   H2O + Nicotinamide adenine dinucleotide + Succinic semialdehyde => 2 H+ + Nicotinamide adenine dinucleotide - reduced + Succinate  (cytosol)
   Genes: WP_077072081.1

25. Ornithine cyclodeaminase, EC 4.3.1.12
   Ornithine => Ammonium + L-Proline  (cytosol)
   Genes: WP_077073576.1

26. Adenosylmethionine decarboxylase, EC 4.1.1.50
   S-Adenosyl-L-methionine + H+ => S-Adenosylmethioninamine + CO2  (cytosol)

27. Aminopeptidase (pro-gly)
   H2O + L-Prolinylglycine => Glycine + L-Proline  (cytosol)
   Genes: WP_077071814.1 or WP_083717074.1

28. Carbamoyl-phosphate synthase (glutamine-hydrolysing), EC 6.3.5.5
   2 ATP + L-Glutamine + H2O + Bicarbonate => 2 ADP + Carbamoyl phosphate + L-Glutamate + 2 H+ + Phosphate  (cytosol)
   Genes: WP_077073815.1 or (WP_077073815.1 and WP_077073816.1)

Genes: WP_077072028.1, WP_077074146.1, WP_077071462.1, WP_077071882.1, WP_077072524.1, WP_077073153.1, WP_077072577.1, WP_077073966.1, WP_077071814.1, WP_083717074.1, WP_077071667.1, WP_077072732.1, WP_077072733.1, WP_077073815.1, WP_077073816.1, WP_077073293.1, WP_077073948.1, WP_077071290.1, WP_077071255.1, WP_077071257.1, WP_077071463.1, WP_077073576.1, WP_077073397.1, WP_077072081.1, WP_077074057.1